One subsystem of KBase model GCF_000022205.1, a genome-scale metabolic model of Halorubrum lacusprofundi ATCC 49239: 13 reactions and 9 genes.
The model file names no subsystems; reactions are grouped by the subsystem or pathway that their identifiers have in BiGG, VMH, KEGG or MetaCyc, so a group may be only a fragment of its pathway.

1. biotin-carboxyl-carrier-protein:carbon-dioxide ligase (ADP-forming), EC 6.3.4.14
   ATP + H2CO3 + Holo-[carboxylase] ⇌ ADP + Phosphate + H+ + Carboxybiotin-carboxyl-carrier protein  (cytosol)
   Genes: HLAC_RS07265 and HLAC_RS12610

2. (3R)-3-Hydroxypalmitoyl-[acyl-carrier-protein]:NADP+ oxidoreductase, EC 1.1.1.100, 2.3.1.85, 2.3.1.86
   NADP + R-3-hydroxypalmitoyl-acyl-carrierprotein- ⇌ NADPH + 3-oxohexadecanoyl-acp  (cytosol)
   Genes: HLAC_RS05410 and HLAC_RS12820 and HLAC_RS05050

3. (3R)-3-Hydroxydodecanoyl-[acyl-carrier-protein]:NADP+ oxidoreductase, EC 1.1.1.100, 2.3.1.85, 2.3.1.86
   NADP + D-3-Hydroxydodecanoyl-[acp] ⇌ NADPH + 3-oxododecanoyl-acp  (cytosol)
   Genes: HLAC_RS05410 and HLAC_RS12820 and HLAC_RS05050

4. (3R)-3-Hydroxydecanoyl-[acyl-carrier-protein]:NADP+ oxidoreductase, EC 1.1.1.100, 2.3.1.85, 2.3.1.86
   NADP + (R)-3-Hydroxydecanoyl-[acyl-carrier protein] ⇌ NADPH + H+ + 3-oxodecanoyl-acp  (cytosol)
   Genes: HLAC_RS05410 and HLAC_RS12820 and HLAC_RS05050

5. (3R)-3-Hydroxyhexanoyl-[acyl-carrier-protein]:NADP+ oxidoreductase, EC 1.1.1.100, 2.3.1.85, 2.3.1.86
   NADP + D-3-Hydroxyhexanoyl-[acp] ⇌ NADPH + 3-Oxohexanoyl-[acp]  (cytosol)
   Genes: HLAC_RS05050 and HLAC_RS12820 and HLAC_RS05410

6. fatty-acid--CoA ligase (hexadecenoate), peroxisomal
   ATP + CoA + hexadecenoate → PPi + AMP + Hexadecenoyl-CoA  (cytosol)
   Genes: HLAC_RS04060 and HLAC_RS01115 and HLAC_RS10985 and HLAC_RS12650

7. (3R)-3-Hydroxybutanoyl-[acyl-carrier protein]:NADP+ oxidoreductase, EC 1.1.1.100, 2.3.1.85, 2.3.1.86
   NADP + (R)-3-Hydroxybutanoyl-[acyl-carrier protein] ⇌ NADPH + Acetoacetyl-ACP  (cytosol)
   Genes: HLAC_RS05050 and HLAC_RS12820 and HLAC_RS05410

8. FabH, EC 2.3.1.180
   CoA + CO2 + Acetoacetyl-ACP → Acetyl-CoA + Malonyl-acyl-carrierprotein-  (cytosol)

9. dodecanoyl-[acyl-carrier-protein]:malonyl-[acyl-carrier-protein] C-acyltransferase (decarboxylating), EC 2.3.1.179, 2.3.1.180, 2.3.1.41
   Dodecanoyl-ACP + Malonyl-acyl-carrierprotein- → CO2 + 3-oxotetradecanoyl-acp + ACP  (cytosol)

10. (3R)-3-Hydroxytetradecanoyl-[acyl-carrier-protein]:NADP+ oxidoreductase, EC 1.1.1.100, 2.3.1.85, 2.3.1.86
   NADP + HMA ⇌ NADPH + 3-oxotetradecanoyl-acp  (cytosol)
   Genes: HLAC_RS05410 and HLAC_RS12820 and HLAC_RS05050

11. fatty-acyl-ACP hydrolase, EC 3.1.2.14
   ocdca + ACP → H2O + Octadecanoyl-ACP  (cytosol)

12. Palmitate:CoA ligase (AMP-forming), EC 6.2.1.3
   ATP + CoA + Palmitate → PPi + AMP + H+ + Palmitoyl-CoA  (cytosol)
   Genes: HLAC_RS04060 and HLAC_RS01115 and HLAC_RS10985 and HLAC_RS12650

13. (3R)-3-Hydroxyoctanoyl-[acyl-carrier-protein]:NADP+ oxidoreductase, EC 1.1.1.100, 2.3.1.85, 2.3.1.86
   NADP + (R)-3-Hydroxyoctanoyl-[acyl-carrier protein] ⇌ NADPH + H+ + 3-oxooctanoyl-acp  (cytosol)
   Genes: HLAC_RS05050 and HLAC_RS12820 and HLAC_RS05410

Subsystem: Fatty acid biosynthesis